Glycogen metabolism in Pongo abelii

Class: Glycan biosynthesis. Proteins placed by automatic annotation (unreviewed entries).

Other members. Genes: PHKB (H2NQT9), PHKA2 (H2PV23), PHKA1 (H2PW09), DKFZp469M1316 (Q5R6K3)
